A KEGG organism pathway
Organism: Candidatus Izimoplasma sp. HR1 (Prokaryotes > Bacteria > Mycoplasmatota > Izemoplasma)
Derived from the reference map by orthology, which does not show that the pathway is active here.

[Reactions]
trans,trans-Farnesyl diphosphate => di-trans,poly-cis-Undecaprenyl diphosphate. trans,trans-Farnesyl diphosphate + 8 Isopentenyl diphosphate <=> di-trans,poly-cis-Undecaprenyl diphosphate + 8 Diphosphate (R06447, EC 2.5.1.31). Catalysed by undecaprenyl diphosphate synthase: uppS (KQ51_00010).
di-trans,poly-cis-Undecaprenyl diphosphate => di-trans,poly-cis-Undecaprenyl phosphate. di-trans,poly-cis-Undecaprenyl diphosphate + H2O <=> di-trans,poly-cis-Undecaprenyl phosphate + Orthophosphate (R05627, EC 3.6.1.27). Catalysed by undecaprenyl-diphosphatase: uppP (KQ51_00482).

Name of this pathway: Peptidoglycan biosynthesis - Candidatus Izimoplasma sp. HR1
KEGG pathway mbj00550
Class: Metabolism > Glycan biosynthesis and metabolism
